Glycine biosynthesis in Larkinella rosea

Class: Amino-acid biosynthesis. Proteins placed by automatic annotation (unreviewed entries).

Sub-pathway: glycine from L-serine
Step 1 of 1: glycine hydroxymethyltransferase (EC 2.1.2.1). Genes: glyA (EHT25_29855, A0A3P1BDP4)
  (6R)-5,10-methylene-5,6,7,8-tetrahydrofolate + glycine + H2O = (6S)-5,6,7,8-tetrahydrofolate + L-serine [RHEA:15481]
